A KEGG organism pathway
Organism: Ligilactobacillus agilis (Prokaryotes > Bacteria > Bacilli > Ligilactobacillus)
The steps and any description are KEGG's general ones. This genome's genes are matched to them by orthology.

[Reactions]
  Malonyl-CoA + Acyl-carrier protein => Malonyl-[acyl-carrier protein]. Malonyl-CoA + Acyl-carrier protein <=> CoA + Malonyl-[acyl-carrier protein] (R01626, EC 2.3.1.39). Catalysed by [acyl-carrier-protein] S-malonyltransferase: BEN83_06365.
  Apo-[acyl-carrier protein] => Acyl-carrier protein. CoA + Apo-[acyl-carrier protein] <=> Adenosine 3',5'-bisphosphate + Acyl-carrier protein (R01625, EC 2.7.8.7). Catalysed by holo-[acyl-carrier protein] synthase: BEN83_00125.

[Other genes on the map]
  BEN83_06370: acyl carrier protein [K02078]
  BEN83_06620: acyl carrier protein [K02078]

Name of this pathway: Mycolic acid biosynthesis - Ligilactobacillus agilis
KEGG pathway lagl00074
Class: Metabolism > Lipid metabolism
